8010 (GEMsforTrophicLevels): Phenylalanine, tyrosine and tryptophan biosynthesis
Organism: Esox lucius
158 reactions and 194 genes.

1. HMR_3743, EC 2.3.1.13
   CoA + H+ + N-arachidonoylglycine <=> arachidonyl-CoA + glycine  (mitochondria)
   Genes: si:dkey-76k16.6 or LOC105010044
   Evidence: PMID 10903396, 10079066

2. HMR_3940, EC 1.14.16.1
   O2 + phenylalanine + tetrahydrobiopterin => dihydrobiopterin + H2O + tyrosine  (cytosol)
   Genes: pah
   Evidence: PMID 3298976, 4074362

3. L-Tyrosine, Tetrahydrobiopterin:Oxygen Oxidoreductase (3-Hydroxylating), EC 1.14.16.2
   O2 + tetrahydrobiopterin + tyrosine => dihydrobiopterin + H2O + L-dopa  (cytosol)
   Genes: th

4. HMR_6730, EC 2.1.1.6
   L-dopa + SAM => 3-O-methyldopa + H+ + SAH  (cytosol)
   Genes: ENSELUG00000004237 or lrrc51 or comta or tomt
   Evidence: PMID 12075857

5. HMR_6731, EC 4.1.1.28
   H+ + L-dopa => CO2 + dopamine  (cytosol)
   Genes: ddc

6. HMR_6734
   H2O + salsolinol <=> acetaldehyde + dopamine  (cytosol)
   Evidence: PMID 8891913, 10556560

7. HMR_6765
   3-methoxytyramine + acetaldehyde <=> H2O + N-methylsalsolinol  (cytosol)
   Evidence: PMID 8891913, 10556560

8. HMR_6738
   H2O + salsolinol-1-carboxylate <=> dopamine + pyruvate  (cytosol)
   Evidence: PMID 10556560, 8891914

9. HMR_6741, EC 1.14.17.1
   ascorbate + dopamine + O2 => dehydroascorbic acid + H2O + noradrenaline  (cytosol)
   Genes: dbh

10. HMR_6742
   4,6,7-trihydroxy-1,2,3,4-tetrahydroisoquinoline + H2O <=> formaldehyde + noradrenaline  (cytosol)
   Evidence: PMID 8891913

11. HMR_6712
   1,2,3,4-tetrahydro-beta-carboline + H2O <=> formaldehyde + tryptamine  (cytosol)
   Evidence: PMID 8891913

12. HMR_6744
   H+ + H2O + N-methyl-4,6,7-trihydroxy-1,2,3,4-tetrahydroisoquinoline <=> adrenaline + formaldehyde  (cytosol)
   Evidence: PMID 8891913

13. HMR_6745, EC 1.4.3.4
   adrenaline + H2O + O2 => 3,4-dihydroxymandelaldehyde + H2O2 + methylamine  (cytosol)
   Genes: si:ch211-127i16.2 or zgc:66484 or maoa

14. HMR_6753, EC 1.2.1.5
   3,4-dihydroxymandelaldehyde + H2O + NAD+ => 3,4-dihydroxymandelate + 2 H+ + NADH  (cytosol)
   Genes: aldh9a1b or aldh3a2b or LOC105012931 or aldh3b1 or aldh1a3
   Evidence: PMID 10424772, 11958479, 3466164

15. Catechol O-Methyltransferase, EC 2.1.1.6
   3,4-dihydroxymandelate + SAM <=> H+ + SAH + vanillylmandelate  (cytosol)
   Genes: ENSELUG00000004237 or lrrc51 or comta or tomt

16. HMR_6754, EC 1.2.1.5
   3,4-dihydroxymandelaldehyde + H2O + NADP+ => 3,4-dihydroxymandelate + 2 H+ + NADPH  (cytosol)
   Genes: aldh9a1b or aldh3a2b or LOC105012931 or aldh3b1 or aldh1a3
   Evidence: PMID 11790142, 12604221

17. HMR_6756, EC 1.1.1.1
   3,4-dihydroxymandelaldehyde + H+ + NADH <=> 3,4-dihydroxyphenylethyleneglycol + NAD+  (cytosol)
   Genes: adhfe1 or LOC105023309

18. HMR_6757, EC 2.1.1.6
   3,4-dihydroxyphenylethyleneglycol + SAM => 3-methoxy-4-hydroxyphenylethyleneglycol + H+ + SAH  (cytosol)
   Genes: ENSELUG00000004237 or lrrc51 or comta or tomt

19. HMR_6746, EC 2.1.1.6
   adrenaline + SAM => H+ + L-metanephrine + SAH  (cytosol)
   Genes: ENSELUG00000004237 or lrrc51 or comta or tomt

20. L-Metanephrine:Oxygen Oxidoreductase (Deaminating) (Flavin-Containing), EC 1.4.3.4
   H2O + L-metanephrine + O2 => 3-methoxy-4-hydroxyphenylglycolaldehyde + H2O2 + methylamine  (cytosol)
   Genes: si:ch211-127i16.2 or zgc:66484 or maoa

21. HMR_6748, EC 1.2.1.5
   3-methoxy-4-hydroxyphenylglycolaldehyde + H2O + NAD+ => 2 H+ + NADH + vanillylmandelate  (cytosol)
   Genes: aldh9a1b or aldh3a2b or LOC105012931 or aldh3b1 or aldh1a3
   Evidence: PMID 17379813, 18621017

22. HMR_6749, EC 1.2.1.5
   3-methoxy-4-hydroxyphenylglycolaldehyde + H2O + NADP+ => 2 H+ + NADPH + vanillylmandelate  (cytosol)
   Genes: aldh9a1b or aldh3a2b or LOC105012931 or aldh3b1 or aldh1a3
   Evidence: PMID 17379813, 18621017

23. HMR_6818
   adrenaline + O2 => adrenochrome + H+ + 2 H2O  (cytosol)

24. HMR_6819, EC 1.6.5.5
   adrenochrome-O-semiquinone + H+ + NADP+ <=> adrenochrome + NADPH  (cytosol)
   Genes: cryz
   Evidence: PMID 9164836

25. HMR_6820, EC 2.5.1.18
   5-S-glutathionyl-adrenochrome hydroquinone <=> adrenochrome + GSH  (cytosol)
   Genes: mgst3a or ENSELUG00000003405 or ENSELUG00000011967 or gstr or gstm3 or LOC105019054 or LOC105014622 or gstp1 or gsto1 or gstz1
   Evidence: PMID 9164836, 9038184

26. HMR_6723, EC 2.5.1.18
   3-hydroxykynurenine-O-beta-D-glucoside + GSH <=> glutathionyl-3-hydroxykynurenine glucoside + H2O  (cytosol)
   Genes: mgst3a or ENSELUG00000003405 or ENSELUG00000011967 or gstr or gstm3 or LOC105019054 or LOC105014622 or gstp1 or gsto1 or gstz1
   Evidence: PMID 10409626

27. HMR_6811, EC 2.5.1.18
   5-S-glutathionyl-dopamine <=> dopamine-O-quinone + GSH  (cytosol)
   Genes: mgst3a or ENSELUG00000003405 or ENSELUG00000011967 or gstr or gstm3 or LOC105019054 or LOC105014622 or gstp1 or gsto1 or gstz1
   Evidence: PMID 9164836, 10903891

28. HMR_6813, EC 1.11.1.7, 1.11.1.8, 1.11.2.2
   dopamine-O-quinone + H2O2 => dopaminochrome + H+ + 2 H2O  (cytosol)
   Genes: LOC105009602 or tpo or mpx or epx

29. HMR_6814, EC 1.6.5.5
   aminochrome-O-semiquinone + NADP+ <=> dopaminochrome + NADPH  (cytosol)
   Genes: cryz

30. HMR_6815, EC 2.5.1.18
   5-S-glutathionyl-aminochrome reduced <=> dopaminochrome + GSH  (cytosol)
   Genes: mgst3a or ENSELUG00000003405 or ENSELUG00000011967 or gstr or gstm3 or LOC105019054 or LOC105014622 or gstp1 or gsto1 or gstz1
   Evidence: PMID 9503014, 8307579, 9480897, 2034681, 2345169, 8276420, 8473333, 1885604, 7587384, 8617495, 7789971, 9396740, 9417084, 8703034, 9278457, 10783391, 12618591, 12042665, 12720545, 14742434

31. HMR_6817, EC 1.6.5.5
   dopaminochrome + H+ + NADPH <=> leukoaminochrome + NADP+  (cytosol)
   Genes: cryz
   Evidence: PMID 9164836

32. HMR_6824, EC 2.5.1.18
   5-S-glutathionyl-noradrenochrome hydroquinone <=> GSH + noradrenochrome  (cytosol)
   Genes: mgst3a or ENSELUG00000003405 or ENSELUG00000011967 or gstr or gstm3 or LOC105019054 or LOC105014622 or gstp1 or gsto1 or gstz1
   Evidence: PMID 9038184, 9164836

33. HMR_6883, EC 2.5.1.18
   5-S-glutathionyl-L-dopa <=> GSH + L-dopaquinone  (cytosol)
   Genes: mgst3a or ENSELUG00000003405 or ENSELUG00000011967 or gstr or gstm3 or LOC105019054 or LOC105014622 or gstp1 or gsto1 or gstz1
   Evidence: PMID 10903891

34. HMR_6886, EC 2.5.1.18
   5-S-glutathionyl-dopachrome hydroquinone <=> GSH + L-dopachrome  (cytosol)
   Genes: mgst3a or ENSELUG00000003405 or ENSELUG00000011967 or gstr or gstm3 or LOC105019054 or LOC105014622 or gstp1 or gsto1 or gstz1
   Evidence: PMID 10903891

35. HMR 6876
   2-carboxy-2,3-dihydro-5,6-dihydroxyindole + L-dopaquinone <=> L-dopa + L-dopachrome  (cytosol)
   Evidence: PMID 11744399

36. HMR_6878
   5-(S-L-cysteinyl)-dopaquinone + L-dopa <=> 5-S-cysteinyldopa + L-dopaquinone  (cytosol)
   Evidence: PMID 10903891

37. HMR_6877
   5-S-cysteinyldopa <=> cysteine + L-dopaquinone  (cytosol)
   Evidence: PMID 8931873, 8819121

38. HMR_6875
   2-carboxy-2,3-dihydro-5,6-dihydroxyindole + H+ <=> L-dopaquinone  (cytosol)
   Evidence: PMID 11744399

39. HMR_6880
   1,4-benzothiazine-O-quinonimine + 5-S-cysteinyldopa <=> 3,4-dihydro-1,4-benzothiazine-3-carboxylate + 5-(S-L-cysteinyl)-dopaquinone  (cytosol)
   Evidence: PMID 10490271, 10806337

40. HMR_6881
   3,4-dihydro-1,4-benzothiazine-3-carboxylate => benzothiazine + CO2 + H+  (cytosol)
   Evidence: PMID 10806337, 10490271

41. HMR_6882
   3,5-dihydroxy-3,4-dihydro-1,4-benzothiazine <=> benzothiazine + H2O  (cytosol)
   Evidence: PMID 10806337, 10490271

42. HMR_6879
   1,4-benzothiazine-O-quinonimine + H+ + H2O <=> 5-(S-L-cysteinyl)-dopaquinone  (cytosol)
   Evidence: PMID 10490271, 10806337

43. HMR_6885, EC 1.6.5.5
   L-dopachrome + NADPH <=> dopachrome-O-semiquinone + H+ + NADP+  (cytosol)
   Genes: cryz
   Evidence: PMID 12582999, 10903891

44. HMR_6888, EC 5.3.3.12
   L-dopachrome => 5,6-dihydroxyindole-2-carboxylate  (cytosol)
   Genes: LOC105024741

45. HMR_6889, EC 1.1.3.-, 1.14.18.1
   5,6-dihydroxyindole-2-carboxylate + O2 => 5,6-indolequinone-2-carboxylate + H2O2  (cytosol)
   Genes: tyrp1b or tyr or LOC105020622 or LOC105026640
   Evidence: PMID 11171088

46. HMR_6823, EC 1.6.5.5
   H+ + NADP+ + noradrenochrome-O-semiquinone <=> NADPH + noradrenochrome  (cytosol)
   Genes: cryz
   Evidence: PMID 9164836

47. HMR_6807
   6,7-dihydroxy-1,2,3,4-tetrahydroisoquinoline + H2O <=> dopamine + formaldehyde  (cytosol)
   Evidence: PMID 8891913

48. HMR_6758, EC 1.4.3.4, 1.4.3.6, 1.4.3.21, 1.4.3.22
   dopamine + H2O + O2 => 3,4-dihydroxyphenylacetaldehyde + H+ + H2O2 + NH3  (cytosol)
   Genes: si:ch211-127i16.2 or zgc:66484 or maoa or aoc1 or aoc2

49. HMR_6759, EC 4.2.1.78
   3,4-dihydroxyphenylacetaldehyde + dopamine <=> H2O + norlaudanosoline  (cytosol)
   Evidence: PMID 8891913, 10556560

50. HMR_6760, EC 1.2.1.5
   3,4-dihydroxyphenylacetaldehyde + H2O + NAD+ => 3,4-dihydroxyphenylacetate + 2 H+ + NADH  (cytosol)
   Genes: aldh9a1b or aldh3a2b or LOC105012931 or aldh3b1 or aldh1a3

51. HMR_6762, EC 2.1.1.6
   3,4-dihydroxyphenylacetate + SAM => H+ + homovanillate + SAH  (cytosol)
   Genes: ENSELUG00000004237 or lrrc51 or comta or tomt

52. HMR_6761, EC 1.2.1.5
   3,4-dihydroxyphenylacetaldehyde + H2O + NADP+ => 3,4-dihydroxyphenylacetate + 2 H+ + NADPH  (cytosol)
   Genes: aldh9a1b or aldh3a2b or LOC105012931 or aldh3b1 or aldh1a3

53. HMR_6763, EC 2.1.1.6
   dopamine + SAM => 3-methoxytyramine + H+ + SAH  (cytosol)
   Genes: ENSELUG00000004237 or lrrc51 or comta or tomt

54. HMR_6764, EC 1.4.3.4
   3-methoxytyramine + H2O + O2 => 3-methoxy-4-hydroxyphenylacetaldehyde + H+ + H2O2 + NH3  (cytosol)
   Genes: si:ch211-127i16.2 or zgc:66484 or maoa

55. HMR_6766, EC 1.2.1.5
   3-methoxy-4-hydroxyphenylacetaldehyde + H2O + NAD+ => 2 H+ + homovanillate + NADH  (cytosol)
   Genes: aldh9a1b or aldh3a2b or LOC105012931 or aldh3b1 or aldh1a3
   Evidence: PMID 17379813, 18621017

56. HMR_6767, EC 1.2.1.5
   3-methoxy-4-hydroxyphenylacetaldehyde + H2O + NADP+ => 2 H+ + homovanillate + NADPH  (cytosol)
   Genes: aldh9a1b or aldh3a2b or LOC105012931 or aldh3b1 or aldh1a3
   Evidence: PMID 1898068

57. HMR_6808, EC 1.11.1.7
   dopamine + H2O2 => dopamine-O-quinone + 2 H2O  (cytosol)
   Genes: LOC105009602 or LOC105015755 or mpx or epx
   Evidence: PMID 9164836

58. HMR_6713, EC 1.4.3.4, 1.4.3.22
   H2O + O2 + tryptamine => H+ + H2O2 + indole-3-acetaldehyde + NH3  (cytosol)
   Genes: si:ch211-127i16.2 or zgc:66484 or maoa or aoc1

59. HMR_6714, EC 1.2.1.3
   H2O + indole-3-acetaldehyde + NAD+ => 2 H+ + indoleacetate + NADH  (cytosol)
   Genes: aldh9a1b or aldh3a2b or LOC105012931 or aldh7a1 or LOC105030670 or LOC105019148

60. HMR_6715, EC 2.1.1.6
   indoleacetate + SAM => methyl-indole-3-acetate + SAH  (cytosol)
   Genes: ENSELUG00000004237 or lrrc51 or comta or tomt
   Evidence: PMID 8527006

61. HMR_6743, EC 2.1.1.28
   noradrenaline + SAM => adrenaline + H+ + SAH  (cytosol)
   Genes: ENSELUG00000006722

62. HMR_6750, EC 2.1.1.6
   noradrenaline + SAM => H+ + normetanephrine + SAH  (cytosol)
   Genes: ENSELUG00000004237 or lrrc51 or comta or tomt

63. HMR_6751, EC 1.4.3.4
   H2O + normetanephrine + O2 => 3-methoxy-4-hydroxyphenylglycolaldehyde + H+ + H2O2 + NH3  (cytosol)
   Genes: si:ch211-127i16.2 or zgc:66484 or maoa

64. HMR_6752, EC 1.4.3.4
   H2O + noradrenaline + O2 => 3,4-dihydroxymandelaldehyde + H+ + H2O2 + NH3  (cytosol)
   Genes: si:ch211-127i16.2 or zgc:66484 or maoa

65. HMR_6822
   noradrenaline => 5 H+ + noradrenochrome  (cytosol)

66. L-Tyrosine:Oxygen Oxidoreductase, EC 1.14.18.1
   2 H+ + O2 + tyrosine => H2O + L-dopa  (cytosol)
   Genes: tyr or LOC105026640

67. HMR_6768, EC 2.6.1.1, 2.6.1.5, 2.6.1.57
   AKG + tyrosine => 4-hydroxyphenylpyruvate + glutamate  (cytosol)
   Genes: got2b or tat or got2a or LOC105006879 or got1
   Evidence: PMID 15865, 3207426, 4396841, 7719646, 7999802

68. HMR_6771, EC 5.3.2.1
   4-hydroxyphenylpyruvate => 2-hydroxy-3-(4-hydroxyphenyl)propenoate  (cytosol)
   Genes: ENSELUG00000016939

69. HMR_6772, EC 1.13.11.27
   4-hydroxyphenylpyruvate + O2 => CO2 + homogentisate  (cytosol)
   Genes: hpdb
   Evidence: PMID 2014797, 3037254, 4627454

70. HMR_6774, EC 1.13.11.5
   homogentisate + O2 => 4-maleylacetoacetate + H+  (cytosol)
   Genes: hgd
   Evidence: PMID 7705358, 9244427

71. HMR_6776, EC 5.2.1.2
   4-maleylacetoacetate => fumarylacetoacetate  (cytosol)
   Genes: gstz1

72. HMR_6778, EC 3.7.1.2
   fumarylacetoacetate + H2O => acetoacetate + fumarate + H+  (cytosol)
   Genes: fah
   Evidence: PMID 8364576

73. (R)-4-Hydroxyphenyllactate Dehydrogenase, EC 1.1.1.222, 1.1.1.237
   4-hydroxyphenylpyruvate + H+ + NADH => 4-hydroxyphenyllactate + NAD+  (cytosol)

74. HMR_6783
   4-hydroxyphenyllactate => 4-coumarate + H2O  (cytosol)

75. HMR_6784, EC 6.2.1.12
   4-coumarate + ATP + CoA => 4-coumaroyl-CoA + AMP + PPi  (cytosol)

76. HMR 6785
   4-coumaroyl-CoA + CoA + H2O + NAD+ => 4-hydroxybenzoyl-CoA + acetyl-CoA + H+ + NADH  (cytosol)

77. 4-Hydroxybenzoyl Coenzyme A Hydrolase, EC 3.1.2.23
   4-hydroxybenzoyl-CoA + H2O => 4-hydroxybenzoate + CoA + H+  (cytosol)

78. HMR_4222, EC 2.6.1.7
   4-hydroxy-2-quinolinecarboxylic acid + glutamate + H2O <=> AKG + kynurenine  (cytosol)
   Genes: aadat or LOC105030533 or kyat1
   Evidence: PMID 10756023

79. HMR_4244, EC 2.6.1.7
   3-hydroxy-L-kynurenine + AKG => 4-(2-amino-3-hydroxyphenyl)-2,4-dioxobutanoate + glutamate  (cytosol)
   Genes: aadat or LOC105030533 or kyat1
   Evidence: PMID 1017797

80. HMR_4245
   4-(2-amino-3-hydroxyphenyl)-2,4-dioxobutanoate => H2O + xanthurenate  (cytosol)
   Evidence: PMID 18124509, 6027578

81. HMR_4246, EC 2.6.1.7
   3-hydroxy-L-kynurenine + AKG <=> glutamate + H2O + xanthurenate  (cytosol)
   Genes: aadat or LOC105030533 or kyat1
   Evidence: PMID 10559215, 8908429

82. HMR_6725, EC 2.6.1.1, 2.6.1.5, 2.6.1.57
   AKG + phenylalanine <=> glutamate + phenylpyruvate  (cytosol)
   Genes: got2b or tat or got2a or LOC105006879 or got1

83. HMR_6726, EC 1.13.11.27
   O2 + phenylpyruvate => 2-hydroxyphenylacetate + CO2  (cytosol)
   Genes: hpdb

84. HMR_6727, EC 5.3.2.1
   phenylpyruvate => 2-hydroxy-3-phenylpropenoate  (cytosol)
   Genes: ENSELUG00000016939

85. HMR_4248
   H+ + oxo-xanthurenate <=> xanthurenate  (cytosol)
   Evidence: PMID 8986443, 8908429

86. HMR_4220, EC 1.14.13.9
   3-hydroxy-L-kynurenine + H2O + NADP+ <=> H+ + kynurenine + NADPH + O2  (cytosol)
   Genes: LOC105005726

87. HMR_4224, EC 3.7.1.3
   H2O + kynurenine => alanine + anthranilate + H+  (cytosol)
   Genes: kynu
   Evidence: PMID 12850267, 2243296, 2732805, 377059, 501446, 6027578, 6466295

88. HMR_6720
   2 H+ + kynurenine + UDP-glucuronate => 3-hydroxykynurenine-O-beta-D-glucoside + UDP  (cytosol)

89. HMR_6721, EC 3.5.4.-
   3-hydroxykynurenine-O-beta-D-glucoside + NADH => 4-(2-amino-3-hydroxyphenyl)-4-oxobutanoic acid-O-glucoside + NAD+ + NH3  (cytosol)
   Evidence: PMID 10409626

90. HMR_6770, EC 1.4.3.2
   H2O + O2 + tyrosine => 4-hydroxyphenylpyruvate + H+ + H2O2 + NH3  (cytosol)
   Genes: si:ch211-127i16.2 or zgc:66484 or maoa
   Evidence: PMID 15865, 3207426, 4396841, 7719646, 7999802

91. HMR_6787, EC 4.1.1.28
   H+ + tyrosine => CO2 + tyramine  (cytosol)
   Genes: ddc

92. HMR_6788, EC 2.1.1.49, 2.1.1.6
   SAM + tyramine => H+ + N-methyltyramine + SAH  (cytosol)
   Genes: ENSELUG00000004237 or lrrc51 or comta or tomt
   Evidence: PMID 9813302, 10552930

93. HMR_6802, EC 2.1.1.-
   N-methyltyramine + SAM => H+ + hordenine + SAH  (cytosol)

94. HMR_6803, EC 1.14.18.1
   hordenine + O2 => H2O + N,N-dimethyldopaminequinone  (cytosol)
   Genes: tyr or LOC105026640
   Evidence: PMID 10620346

95. HMR_6806
   2 H+ + N,N-dimethylindoliumolate <=> N,N-dimethyldopaminequinone  (cytosol)
   Evidence: PMID 10620346

96. HMR_6789, EC 1.4.3.4, 1.4.3.21
   H2O + O2 + tyramine => 4-hydroxyphenylacetaldehyde + H+ + H2O2 + NH3  (cytosol)
   Genes: si:ch211-127i16.2 or zgc:66484 or maoa or aoc1 or aoc2

97. HMR_6790, EC 1.2.1.5
   4-hydroxyphenylacetaldehyde + H2O + NAD+ => 4-hydroxyphenylacetate + 2 H+ + NADH  (cytosol)
   Genes: aldh9a1b or aldh3a2b or LOC105012931 or aldh3b1 or aldh1a3

98. HMR_6792
   4-hydroxy-3-nitrophenylacetate + 2 H+ <=> 4-hydroxyphenylacetate + nitrite  (cytosol)
   Evidence: PMID 9586954

99. HMR_6791, EC 1.2.1.5
   4-hydroxyphenylacetaldehyde + H2O + NADP+ => 4-hydroxyphenylacetate + 2 H+ + NADPH  (cytosol)
   Genes: aldh9a1b or aldh3a2b or LOC105012931 or aldh3b1 or aldh1a3

100. L-Tyrosine, L-Dopa:Oxygen Oxidoreductase, EC 1.14.18.1
   O2 + tyrosine => H2O + L-dopaquinone  (cytosol)
   Genes: tyr or LOC105026640

101. HMR_4225, EC 3.7.1.3
   3-hydroxy-L-kynurenine + H2O => 3-hydroxyanthranilate + alanine  (cytosol)
   Genes: kynu

102. HMR_4227, EC 1.11.1.6
   2 3-hydroxyanthranilate + 4 O2 => cinnavalininate + 4 H+ + 2 H2O2 + 2 O2-  (cytosol)
   Genes: cat

103. HMR_4231, EC 4.1.1.45
   2-amino-3-carboxymuconate semialdehyde + H+ => 2-aminomuconate semialdehyde + CO2  (cytosol)
   Genes: acmsd
   Evidence: PMID 12140278

104. HMR_4232
   2-aminomuconate semialdehyde <=> H+ + H2O + picolinic acid  (cytosol)
   Evidence: PMID 9291104

105. HMR_4233, EC 1.2.1.32
   2-aminomuconate semialdehyde + H2O + NAD+ => 2-aminomuconate + 2 H+ + NADH  (cytosol)

106. HMR_4235, EC 1.5.1.-
   2-aminomuconate + H2O + NADPH => 2-oxoadipate + NADP+ + NH3  (cytosol)

107. HMR_4242, EC 1.3.8.6
   glutaryl-CoA + H+ + ubiquinone => CO2 + crotonyl-CoA + ubiquinol  (mitochondria)
   Genes: gcdhb
   Evidence: PMID 3081514

108. HMR_4243, EC 1.3.8.6
   FAD + glutaryl-CoA + H+ => CO2 + crotonyl-CoA + FADH2  (mitochondria)
   Genes: gcdhb

109. HMR_6708
   1-(1,2,3,4,5-pentahydroxypent-1-yl)-1,2,3,4-tetrahydro-beta-carboline-3-carboxylate + H2O <=> mannose + tryptophan  (cytosol)
   Evidence: PMID 10493906

110. HMR_4214, EC 1.13.11.11, 1.13.11.52
   O2 + tryptophan => L-formylkynurenine  (cytosol)
   Genes: tdo2a
   Evidence: PMID 10564724, 446865, 7514170

111. HMR_4216, EC 3.5.1.49, 3.5.1.9
   H2O + L-formylkynurenine => formate + H+ + kynurenine  (cytosol)
   Genes: afmid

112. HMR_4218, EC 3.7.1.3
   H2O + L-formylkynurenine => alanine + formylanthranilate + H+  (cytosol)
   Genes: kynu
   Evidence: PMID 11354681, 162555, 17334708, 1772066

113. HMR_4219, EC 3.5.1.9
   formylanthranilate + H2O => anthranilate + formate + H+  (cytosol)
   Genes: afmid
   Evidence: PMID 4140137, 4190298

114. HMR_6707, EC 4.1.1.28
   H+ + tryptophan => CO2 + tryptamine  (cytosol)
   Genes: ddc

115. HMR_6709
   beta-carboline + 2 H2O <=> tryptophan  (cytosol)

116. HMR_6710, EC 2.1.1.-
   beta-carboline + SAM => H+ + harman + SAH  (cytosol)
   Genes: ((prmt1 or ENSELUG00000027996) and prmt5) or ENSELUG00000000203 or mettl13 or ndufaf5 or prmt9 or mettl5 or hemk2 or prmt8b or tfb2m or ENSELUG00000002245 or mettl21a or ENSELUG00000002553 or LOC105020108 or tfb1m or nsun3 or trmt13 or mettl17 or LOC105009235 or trmt10b or coq5 or trmt11 or lcmt2 or ehmt2 or hemk1 or eef1akmt1 or mettl16 or mettl4 or ehmt1b or bud23 or prmt2 or mettl15 or mettl6 or prmt3 or ftsj1 or cmtr2 or LOC105029550 or prmt7 or alkbh8 or tarbp1 or mrm1 or tgs1 or mettl22 or ENSELUG00000013394 or ftsj3 or nsun5 or ENSELUG00000014179 or ENSELUG00000015623 or LOC105012047 or trmt10a or ece2b or mettl2a or mepcea or LOC105026172 or LOC105017013 or prmt8a or smyd2a or mrm2 or mettl21cb or ENSELUG00000021275 or mrm3a or mettl8 or ENSELUG00000021814 or nsun6 or fbl or ENSELUG00000023000 or comtd1a or carm1 or ENSELUG00000025057 or ENSELUG00000025899 or ENSELUG00000027985 or ENSELUG00000028622 or ENSELUG00000028878 or ENSELUG00000030332 or mettl14 or si:ch1073-157b13.1 or ENSELUG00000033748
   Evidence: PMID 1528988

117. HMR_6717, EC 3.5.1.9
   5-hydroxy-N-formylkynurenine + H2O => 5-hydroxykynurenine + formate + H+  (cytosol)
   Genes: afmid

118. HMR_6718, EC 4.1.1.28
   5-hydroxykynurenine + H+ => 5-hydroxykynurenamine + CO2  (cytosol)
   Genes: ddc

119. HMR_6719, EC 1.4.3.4
   5-hydroxykynurenamine + O2 => 4,6-dihydroxyquinoline + H+ + H2O2 + NH3  (cytosol)
   Genes: si:ch211-127i16.2 or zgc:66484 or maoa

120. HMR_6735, EC 2.1.1.6
   salsolinol + SAM => H+ + SAH + salsoline  (cytosol)
   Genes: ENSELUG00000004237 or lrrc51 or comta or tomt
   Evidence: PMID 8891913, 10556560

121. HMR_6736, EC 2.1.1.6
   salsolinol + SAM => H+ + N-methylsalsolinol + SAH  (cytosol)
   Genes: ENSELUG00000004237 or lrrc51 or comta or tomt
   Evidence: PMID 10556560, 8891913

122. HMR_6737, EC 2.1.1.-
   salsolinol + SAM => (R)-1,2-dimethyl-5,6-dihydroxy-tetrahydroisoquinoline + H+ + SAH  (cytosol)
   Genes: ((prmt1 or ENSELUG00000027996) and prmt5) or ENSELUG00000000203 or mettl13 or ndufaf5 or prmt9 or mettl5 or hemk2 or prmt8b or tfb2m or ENSELUG00000002245 or mettl21a or ENSELUG00000002553 or LOC105020108 or tfb1m or nsun3 or trmt13 or mettl17 or LOC105009235 or trmt10b or coq5 or trmt11 or lcmt2 or ehmt2 or hemk1 or eef1akmt1 or mettl16 or mettl4 or ehmt1b or bud23 or prmt2 or mettl15 or mettl6 or prmt3 or ftsj1 or cmtr2 or LOC105029550 or prmt7 or alkbh8 or tarbp1 or mrm1 or tgs1 or mettl22 or ENSELUG00000013394 or ftsj3 or nsun5 or ENSELUG00000014179 or ENSELUG00000015623 or LOC105012047 or trmt10a or ece2b or mettl2a or mepcea or LOC105026172 or LOC105017013 or prmt8a or smyd2a or mrm2 or mettl21cb or ENSELUG00000021275 or mrm3a or mettl8 or ENSELUG00000021814 or nsun6 or fbl or ENSELUG00000023000 or comtd1a or carm1 or ENSELUG00000025057 or ENSELUG00000025899 or ENSELUG00000027985 or ENSELUG00000028622 or ENSELUG00000028878 or ENSELUG00000030332 or mettl14 or si:ch1073-157b13.1 or ENSELUG00000033748
   Evidence: PMID 11008878

123. HMR_6739, EC 2.1.1.6
   salsolinol-1-carboxylate + SAM => H+ + SAH + salsoline-1-carboxylate  (cytosol)
   Genes: ENSELUG00000004237 or lrrc51 or comta or tomt
   Evidence: PMID 8891913, 10556560

124. HMR_6740, EC 4.1.1.28
   salsolinol-1-carboxylate => 1,2-dehydrosalsolinol + CO2 + 2 H+  (cytosol)
   Genes: ddc
   Evidence: PMID 10556560, 8891913

125. HMR_6798, EC 2.4.1.17
   3,5,3-triiodo-L-thyronine-beta-D-glucuronoside + H+ + UDP <=> triiodothyronine + UDP-glucuronate  (cytosol)
   Genes: ENSELUG00000000522 or ugt5g2 or ENSELUG00000004376 or ENSELUG00000005505 or LOC105018372 or LOC105011170 or LOC105011164 or LOC105007829 or LOC105010391 or ENSELUG00000021227 or ENSELUG00000023037 or LOC105028406 or ENSELUG00000030271 or ENSELUG00000030443 or ENSELUG00000032479 or ENSELUG00000033055 or LOC105021794
   Evidence: PMID 7263841, 8405382

126. Thyroxine 5'-Deiodinase, EC 1.97.1.10, 1.97.1.11
   3,3-diiodo-L-thyronine + iodide + NADP+ <=> NADPH + triiodothyronine  (cytosol)
   Genes: dio1 or dio3b or dio3a or ENSELUG00000017119

127. HMR_6840, EC 1.97.1.10
   3,5-diiodo-L-thyronine + iodide + NADP+ <=> NADPH + triiodothyronine  (cytosol)
   Genes: dio1 or ENSELUG00000017119

128. L-Thyroxine Iodohydrolase (Reducing), EC 1.97.1.10
   iodide + NADP+ + triiodothyronine <=> NADPH + thyroxine  (cytosol)
   Genes: dio1 or ENSELUG00000017119

129. HMR_6800, EC 2.4.1.17
   3,5,3,5-tetraiodo-L-thyronine-beta-D-glucuronoside + H+ + UDP <=> thyroxine + UDP-glucuronate  (cytosol)
   Genes: ENSELUG00000000522 or ugt5g2 or ENSELUG00000004376 or ENSELUG00000005505 or LOC105018372 or LOC105011170 or LOC105011164 or LOC105007829 or LOC105010391 or ENSELUG00000021227 or ENSELUG00000023037 or LOC105028406 or ENSELUG00000030271 or ENSELUG00000030443 or ENSELUG00000032479 or ENSELUG00000033055 or LOC105021794
   Evidence: PMID 7263841, 8405382

130. HMR_6828, EC 2.4.1.17
   3,3-diiodo-L-thyronine + UDP-glucuronate => 3,3-diiodo-L-thyronine-beta-D-glucuronoside + H+ + UDP  (cytosol)
   Genes: ENSELUG00000000522 or ugt5g2 or ENSELUG00000004376 or ENSELUG00000005505 or LOC105018372 or LOC105011170 or LOC105011164 or LOC105007829 or LOC105010391 or ENSELUG00000021227 or ENSELUG00000023037 or LOC105028406 or ENSELUG00000030271 or ENSELUG00000030443 or ENSELUG00000032479 or ENSELUG00000033055 or LOC105021794
   Evidence: PMID 7263841

131. HMR_6836, EC 2.4.1.17
   3,3,5-triiodo-L-thyronine-beta-D-glucuronoside + H+ + UDP <=> reverse triiodthyronine + UDP-glucuronate  (cytosol)
   Genes: ENSELUG00000000522 or ugt5g2 or ENSELUG00000004376 or ENSELUG00000005505 or LOC105018372 or LOC105011170 or LOC105011164 or LOC105007829 or LOC105010391 or ENSELUG00000021227 or ENSELUG00000023037 or LOC105028406 or ENSELUG00000030271 or ENSELUG00000030443 or ENSELUG00000032479 or ENSELUG00000033055 or LOC105021794
   Evidence: PMID 1339448, 7263841, 8405382

132. Thyroxine 5'-Deiodinase, EC 1.97.1.10
   3,3-diiodo-L-thyronine + iodide + NADP+ <=> NADPH + reverse triiodthyronine  (cytosol)
   Genes: dio1 or ENSELUG00000017119

133. HMR 6838, EC 2.8.2.-
   PAPS + reverse triiodthyronine => 3,5,3-triiodothyronine-4-sulfate + H+ + PAP  (cytosol)
   Genes: sult2st3
   Evidence: PMID 10199779, 9463486, 8767510, 11397879, 12039030

134. Steryl-Sulfatase, EC 3.1.6.2
   3,5,3-triiodothyronine-4-sulfate + H2O => H+ + reverse triiodthyronine + sulfate  (cytosol)
   Genes: sts
   Evidence: PMID 3988241, 8767510, 2765556, 7263841, 11861502

135. HMR_6842, EC 2.4.1.17
   3,5-diiodo-L-thyronine-beta-D-glucuronoside + H+ + UDP <=> 3,5-diiodo-L-thyronine + UDP-glucuronate  (cytosol)
   Genes: ENSELUG00000000522 or ugt5g2 or ENSELUG00000004376 or ENSELUG00000005505 or LOC105018372 or LOC105011170 or LOC105011164 or LOC105007829 or LOC105010391 or ENSELUG00000021227 or ENSELUG00000023037 or LOC105028406 or ENSELUG00000030271 or ENSELUG00000030443 or ENSELUG00000032479 or ENSELUG00000033055 or LOC105021794
   Evidence: PMID 3988241, 7263841, 8333863

136. HMR 6844, EC 2.8.2.-
   3,5-diiodo-L-thyronine + PAPS => 3,5-diiodo-L-thyronine-4-O-sulfate + H+ + PAP  (cytosol)
   Genes: sult2st3
   Evidence: PMID 10199779, 9463486, 8767510, 11397879, 12039030

137. HMR_6845, EC 3.1.6.2
   3,5-diiodo-L-thyronine-4-O-sulfate + H2O => 3,5-diiodo-L-thyronine + H+ + sulfate  (cytosol)
   Genes: sts
   Evidence: PMID 3988241, 8767510, 2765556, 7263841, 11861502

138. HMR_6848, EC 1.97.1.10
   3,5-diiodo-L-thyronine + NADPH <=> 3-monoiodo-L-thyronine + iodide + NADP+  (cytosol)
   Genes: dio1 or ENSELUG00000017119

139. HMR 6850, EC 2.8.2.-
   3-monoiodo-L-thyronine + PAPS => 3-monoiodo-L-thyronine-4-O-sulfate + H+ + PAP  (cytosol)
   Genes: sult2st3
   Evidence: PMID 10199779, 9463486, 8767510, 11397879, 12039030

140. HMR_6851, EC 3.1.6.2
   3-monoiodo-L-thyronine-4-O-sulfate + H2O => 3-monoiodo-L-thyronine + H+ + sulfate  (cytosol)
   Genes: sts
   Evidence: PMID 3988241, 8767510, 2765556, 7263841, 11861502

141. HMR_6830, EC 2.4.1.17
   3,3-diiodo-L-thyronine + UDP-glucuronate => 3,3-diiodo-L-thyronine-beta-D-glucuronoside + H+ + UDP  (endoplasmic reticulum)
   Genes: ENSELUG00000000522 or ugt5g2 or ENSELUG00000004376 or ENSELUG00000005505 or LOC105018372 or LOC105011170 or LOC105011164 or LOC105007829 or LOC105010391 or ENSELUG00000021227 or ENSELUG00000023037 or LOC105028406 or ENSELUG00000030271 or ENSELUG00000030443 or ENSELUG00000032479 or ENSELUG00000033055 or LOC105021794
   Evidence: PMID 7263841

142. HMR_6843, EC 2.4.1.17
   3,5-diiodo-L-thyronine + UDP-glucuronate => 3,5-diiodo-L-thyronine-beta-D-glucuronoside + H+ + UDP  (endoplasmic reticulum)
   Genes: ENSELUG00000000522 or ugt5g2 or ENSELUG00000004376 or ENSELUG00000005505 or LOC105018372 or LOC105011170 or LOC105011164 or LOC105007829 or LOC105010391 or ENSELUG00000021227 or ENSELUG00000023037 or LOC105028406 or ENSELUG00000030271 or ENSELUG00000030443 or ENSELUG00000032479 or ENSELUG00000033055 or LOC105021794
   Evidence: PMID 3988241, 7263841, 8333863

143. HMR_6849, EC 1.97.1.10
   3,5-diiodo-L-thyronine + NADPH <=> 3-monoiodo-L-thyronine + iodide + NADP+  (endoplasmic reticulum)
   Genes: dio1 or ENSELUG00000017119

144. HMR_6827, EC 1.97.1.10, 1.97.1.11
   3,3-diiodo-L-thyronine + iodide + NADP+ <=> NADPH + triiodothyronine  (endoplasmic reticulum)
   Genes: dio1 or dio3b or dio3a or ENSELUG00000017119

145. HMR_6799, EC 2.4.1.17
   triiodothyronine + UDP-glucuronate => 3,5,3-triiodo-L-thyronine-beta-D-glucuronoside + H+ + UDP  (endoplasmic reticulum)
   Genes: ENSELUG00000000522 or ugt5g2 or ENSELUG00000004376 or ENSELUG00000005505 or LOC105018372 or LOC105011170 or LOC105011164 or LOC105007829 or LOC105010391 or ENSELUG00000021227 or ENSELUG00000023037 or LOC105028406 or ENSELUG00000030271 or ENSELUG00000030443 or ENSELUG00000032479 or ENSELUG00000033055 or LOC105021794
   Evidence: PMID 7263841, 8405382

146. HMR_6841, EC 1.97.1.10
   3,5-diiodo-L-thyronine + iodide + NADP+ <=> NADPH + triiodothyronine  (endoplasmic reticulum)
   Genes: dio1 or ENSELUG00000017119

147. HMR_6855, EC 1.97.1.10
   iodide + NADP+ + triiodothyronine <=> NADPH + thyroxine  (endoplasmic reticulum)
   Genes: dio1 or ENSELUG00000017119

148. HMR_6801, EC 2.4.1.17
   thyroxine + UDP-glucuronate => 3,5,3,5-tetraiodo-L-thyronine-beta-D-glucuronoside + H+ + UDP  (endoplasmic reticulum)
   Genes: ENSELUG00000000522 or ugt5g2 or ENSELUG00000004376 or ENSELUG00000005505 or LOC105018372 or LOC105011170 or LOC105011164 or LOC105007829 or LOC105010391 or ENSELUG00000021227 or ENSELUG00000023037 or LOC105028406 or ENSELUG00000030271 or ENSELUG00000030443 or ENSELUG00000032479 or ENSELUG00000033055 or LOC105021794
   Evidence: PMID 7263841, 8405382

149. HMR_6835, EC 1.97.1.10
   3,3-diiodo-L-thyronine + iodide + NADP+ <=> NADPH + reverse triiodthyronine  (endoplasmic reticulum)
   Genes: dio1 or ENSELUG00000017119

150. HMR_6837, EC 2.4.1.17
   reverse triiodthyronine + UDP-glucuronate => 3,3,5-triiodo-L-thyronine-beta-D-glucuronoside + H+ + UDP  (endoplasmic reticulum)
   Genes: ENSELUG00000000522 or ugt5g2 or ENSELUG00000004376 or ENSELUG00000005505 or LOC105018372 or LOC105011170 or LOC105011164 or LOC105007829 or LOC105010391 or ENSELUG00000021227 or ENSELUG00000023037 or LOC105028406 or ENSELUG00000030271 or ENSELUG00000030443 or ENSELUG00000032479 or ENSELUG00000033055 or LOC105021794
   Evidence: PMID 1339448, 7263841, 8405382

151. L-Phenylalanine:Oxygen Oxidoreductase (Decarboxylating), EC 1.11.1.7
   O2 + phenylalanine => 2-phenylacetamide + CO2 + H2O  (cytosol)
   Genes: LOC105009602 or LOC105015755 or mpx or epx

152. 2-Phenylacetamide Amidohydrolase, EC 3.5.1.4
   2-phenylacetamide + H2O => H+ + NH3 + phenylacetate  (cytosol)
   Genes: faah2b or LOC105021044

153. HMR_8794
   ATP + CoA + phenylacetate => AMP + phenylacetyl-CoA + PPi  (cytosol)

154. HMR_8795
   glutamine + phenylacetyl-CoA => CoA + phenylacetylglutamine  (cytosol)

155. HMR_8796, EC 2.3.1.13
   glycine + phenylacetyl-CoA => CoA + H+ + phenylacetylglycine  (cytosol)
   Genes: si:dkey-76k16.6 or LOC105010044

156. HMR_8539, EC 1.14.16.1
   O2 + phenylalanine + tetrahydrobiopterin => 4alpha-hydroxytetrahydrobiopterin + tyrosine  (cytosol)
   Genes: pah

157. HMR_6829, EC 2.8.2.-
   3,3-diiodo-L-thyronine + PAPS => 3,3-diiodo-L-thyronine-4-O-sulfate + H+ + PAP  (cytosol)
   Genes: ENSELUG00000000652 or ENSELUG00000002122 or hs6st3b or ndst1b or ndst3 or ENSELUG00000007147 or LOC117593642 or ENSELUG00000008055 or hs6st2 or ENSELUG00000009754 or gal3st4 or ndst2a or chst10 or gal3st2 or ndst1a or usta or LOC105018108 or hs2st1a or si:dkey-121b10.7 or sult4a1 or sult2st3 or LOC105020030 or LOC105024384 or hs6st1a or ENSELUG00000026125 or gal3st3
   Evidence: PMID 10199779, 9463486, 8767510, 11397879, 12039030

158. HMR_6831, EC 3.1.6.2
   3,3-diiodo-L-thyronine-4-O-sulfate + H2O => 3,3-diiodo-L-thyronine + H+ + sulfate  (cytosol)
   Genes: sts
   Evidence: PMID 8767510, 2765556, 7263841, 11861502, 3988241